Serratia ureilytica T6

Carbohydrate-active enzymes of this genome, by CAZy family (locus or protein name [GenBank protein]).
Taxonomy ID: 300181
Lineage: cellular organisms; Bacteria; Pseudomonadati; Pseudomonadota; Gammaproteobacteria; Enterobacterales; Yersiniaceae; Serratia
Glycoside Hydrolases (GH) in 39 proteins; GlycosylTransferases (GT) in 47 proteins; Carbohydrate Esterases (CE) in 2 proteins; Auxiliary Activitys (AA) in 2 proteins; Carbohydrate-Binding Modules (CBM) in 12 proteins

GH1
  J0X03_21385 [QSR06929.1]
  J0X03_11450 [QSR09534.1]
  J0X03_19915 [QSR06652.1]
  J0X03_23405 (AscB) [QSR07291.1]
GH2
  J0X03_07860 [QSR08872.1]
GH3
  J0X03_12525 [QSR05303.1]
  J0X03_14295 (NagZ) [QSR05624.1]
  J0X03_17050 (BglX) [QSR06134.1]
GH4
  J0X03_01360 [QSR07670.1]
GH8
  J0X03_23285 (BcsZ) [QSR07270.1]
GH13
  J0X03_16920 (AmyA) [QSR06109.1]
  J0X03_21585 (TreC) [QSR06964.1]
GH18
  J0X03_10265 [QSR09318.1]
  J0X03_23350 [QSR07283.1]
GH18+CBM12
  J0X03_17885 [QSR06284.1]
GH18+CBM5
  J0X03_06065 [QSR08547.1]
GH20
  J0X03_17840 [QSR06275.1]
  J0X03_21565 [QSR06960.1]
GH23
  J0X03_05120 (MltF) [QSR08365.1]
  J0X03_03010 [QSR07979.1]
  J0X03_13215 [QSR05427.1]
  J0X03_20795 (SltY) [QSR06821.1]
  J0X03_03175 (MltC) [QSR08008.1]
GH23+CBM50+CBM50
  J0X03_19575 (MltD) [QSR06599.1]
GH24
  J0X03_19710 [QSR06619.1]
GH31
  J0X03_05370 [QSR08414.1]
GH32
  J0X03_13490 [QSR05477.1]
  J0X03_03065 [QSR09630.1]
GH73
  J0X03_09165 (FlgJ) [QSR09110.1]
GH77
  J0X03_01140 (MalQ) [QSR07626.1]
GH102
  J0X03_04340 (MltA) [QSR08222.1]
GH103
  J0X03_10130 [QSR09706.1]
  J0X03_06465 (MltB) [QSR08618.1]
GH186
  J0X03_14590 (MdoG) [QSR05681.1]
GHnc
  J0X03_08685 [QSR09020.1]
  J0X03_14390 (MltG) [QSR05643.1]
GT1
  J0X03_20640 [QSR09817.1]
GT2
  J0X03_11995 [QSR05209.1]
  J0X03_14585 (MdoH) [QSR05680.1]
  J0X03_23295 (BcsA) [QSR07272.1]
  J0X03_15820 [QSR05909.1]
  J0X03_00215 [QSR07461.1]
  J0X03_09490 [QSR09174.1]
  J0X03_09835 [QSR09239.1]
  J0X03_09510 [QSR09178.1]
  J0X03_07950 [QSR08887.1]
  J0X03_13100 (ArnC) [QSR05408.1]
  J0X03_00175 [QSR07453.1]
  J0X03_09515 [QSR09179.1]
  J0X03_09500 [QSR09176.1]
GT4
  J0X03_15915 [QSR09772.1]
  J0X03_15905 [QSR05924.1]
  J0X03_00190 [QSR07456.1]
  J0X03_15885 [QSR05920.1]
  J0X03_15805 [QSR05906.1]
  J0X03_09495 [QSR09175.1]
  J0X03_00195 [QSR07457.1]
  J0X03_00225 [QSR07463.1]
GT4+GT4
  J0X03_15800 [QSR05905.1]
GT5
  J0X03_01060 (GlgA) [QSR07611.1]
GT9
  J0X03_00185 [QSR07455.1]
  J0X03_00235 (RfaF) [QSR07465.1]
  J0X03_00200 (RfaQ) [QSR07458.1]
  J0X03_00210 [QSR07460.1]
  J0X03_00230 (RfaC) [QSR07464.1]
GT19
  J0X03_04515 (LpxB) [QSR08256.1]
GT20
  J0X03_21310 (fragment) [QSR06916.1]
GT26
  J0X03_23175 (RffM) [QSR07248.1]
GT28
  J0X03_20380 (MurG) [QSR06742.1]
GT30
  J0X03_00180 (WaaA) [QSR07454.1]
GT35
  J0X03_01135 (MalP) [QSR07625.1]
  J0X03_01065 (GlgP) [QSR07612.1]
GT51
  J0X03_04415 (PbpC) [QSR08237.1]
  J0X03_03455 (MrcB) [QSR08062.1]
  J0X03_02590 (MtgA) [QSR07900.1]
  J0X03_01250 (MrcA) [QSR07648.1]
GT56
  J0X03_23185 [QSR07250.1]
GT83
  J0X03_13085 (ArnT) [QSR05406.1]
GT119
  J0X03_20385 (FtsW) [QSR06743.1]
  J0X03_18030 (MrdB) [QSR06306.1]
GT120
  J0X03_23180 (WzyE) [QSR07249.1]
GT121
  J0X03_00220 [QSR07462.1]
GTnc
  J0X03_11990 [QSR05208.1]
CE9
  J0X03_17870 (NagA) [QSR06281.1]
CE11
  J0X03_20350 (LpxC) [QSR06736.1]
AA10
  J0X03_06055 [QSR08545.1]
AA10+CBM73
  J0X03_18555 (GbpA) [QSR06407.1]
CBM34+GH13
  J0X03_18905 (MalZ) [QSR06473.1]
CBM48+GH13
  J0X03_01050 (GlgX) [QSR07609.1]
  J0X03_01045 (GlgB) [QSR07608.1]
CBM50
  J0X03_03970 [QSR08155.1]
  J0X03_10035 (MepM) [QSR09276.1]
  J0X03_09680 (LysM) [QSR09209.1]
  J0X03_20060 (NlpD) [QSR06679.1]
CBM50+CBM50
  J0X03_22140 (AmiB) [QSR07068.1]